# Dnajb4
Organism: Mus musculus (translated from human by orthology)
Identifier: Q9D832
Protein name: DnaJ homolog subfamily B member 4

Regulation collected from pathway and interaction resources:
1. Map3k3 (Mitogen-activated protein kinase kinase kinase 3) acts on Dnajb4 [PhosphoPoint, SPIKE; PMID 14743216, 17145710]
2. Signalling regulators without a cited paper, each activates Dnajb4: Yy1 [Wang]
3. Yy1 (Transcriptional repressor protein YY1) induces transcription of Dnajb4 [ExTRI, NTNU.Curated, TFactS, TRRUST, DoRothEA confidence A; PMID 15782117, 17510411, 21345358]
4. Ar (Androgen receptor) regulates transcription of Dnajb4 [HTRIdb; PMID 20610535]
5. E2f4 (Transcription factor E2F4) regulates transcription of Dnajb4 [HTRIdb; PMID 17531812]
6. Fosb (Protein FosB) induces transcription of Dnajb4 [HTRI, HTRIdb, DoRothEA confidence D; PMID 17510411]
7. Jun (Transcription factor Jun) induces transcription of Dnajb4 [NTNU.Curated; PMID 17510411]
8. Junb (Transcription factor JunB) induces transcription of Dnajb4 [HTRI, HTRIdb, DoRothEA confidence D; PMID 17510411]
9. Jund (Transcription factor JunD) induces transcription of Dnajb4 [HTRI, HTRIdb, DoRothEA confidence D; PMID 17510411]
10. Phosphorylation at Tyr172 by Src [PhosphoSite, Sparser; PMID 27065329]